Phospholipid metabolism in Dyadobacter koreensis

Class: Lipid metabolism. Proteins placed by automatic annotation (unreviewed entries).

Member: acyl phosphate:glycerol-3-phosphate acyltransferase (EC 2.3.1.275). Genes: plsY (SAMN04487995_5416, A0A1H7A7F5)
  an acyl phosphate + sn-glycerol 3-phosphate = a 1-acyl-sn-glycero-3-phosphate + phosphate [RHEA:34075]
Member: phosphate acyltransferase (EC 2.3.1.274). Genes: plsX (SAMN04487995_3525, A0A1H6WFR0)
  a fatty acyl-[ACP] + phosphate = an acyl phosphate + holo-[ACP] [RHEA:42292]
